Organism: Setaria viridis
Source: MapMan bin assignment (PLAZA 5.0)

Genes assigned to this bin (1):
- LOC117851611 (pentatricopeptide repeat-containing protein At4g13650)

MapMan bin: RNA processing > organelle machinery > RNA modification > C-to-U RNA editing > PPR-type RNA editing factor activities > RNA editing factor (COD1)
Identifier: 16.11.3.3.4.63
Parent bin: RNA processing > organelle machinery > RNA modification > C-to-U RNA editing > PPR-type RNA editing factor activities
